7-cyano-7-deazaguanine biosynthesis in Alicycliphilus denitrificans K601

Class: Purine metabolism. Proteins placed by automatic annotation (unreviewed entries).

Member: 7-cyano-7-deazaguanine synthase (EC 6.3.4.20). Genes: queC (Alide2_3425, F4GAP2)
  7-carboxy-7-carbaguanine + NH4(+) + 2 ATP = 7-cyano-7-carbaguanine + 2 AMP + 2 diphosphate + 2 H(+) [RHEA:27982]
